Phenylalanine metabolism - Cotesia glomerata
KEGG pathway cglo00360
Organism: Cotesia glomerata (Eukaryotes > Animals > Insects > Hymenoptera)
Projected from a reference pathway through KEGG orthologs, so not all of it need apply to this organism.
Only part of this genome's gene assignments is listed here.
Class: Metabolism > Amino acid metabolism

[Reactions]
* Phenylpyruvate <=> L-Phenylalanine. L-Phenylalanine + 2-Oxoglutarate <=> Phenylpyruvate + L-Glutamate (R00694, EC 2.6.1.1, 2.6.1.5). Catalysed by tyrosine aminotransferase: Tat (123273231); aspartate aminotransferase, cytoplasmic: Got1 (123265446); aspartate aminotransferase, mitochondrial: Got2 (123273127).
* Phenylpyruvate => 2-Hydroxyphenylacetate. Phenylpyruvate + Oxygen <=> 2-Hydroxyphenylacetate + CO2 (R01372, EC 1.13.11.27). Catalysed by 4-hydroxyphenylpyruvate dioxygenase: Hpd (123265612).
* Phenylacetaldehyde <=> Phenylacetic acid. Phenylacetaldehyde + NAD+ + H2O <=> Phenylacetic acid + NADH + H+ (R02536, EC 1.2.1.5). Catalysed by aldehyde dehydrogenase (NAD(P)+): Aldh-III (123259178).
* Phenylacetaldehyde <=> Phenylacetic acid. Phenylacetaldehyde + NADP+ + H2O <=> Phenylacetic acid + NADPH + H+ (R02537, EC 1.2.1.5). Catalysed by aldehyde dehydrogenase (NAD(P)+): Aldh-III.
* L-Phenylalanine => Phenethylamine. L-Phenylalanine <=> Phenethylamine + CO2 (R00699, EC 4.1.1.28). Catalysed by aromatic-L-amino-acid/L-tryptophan decarboxylase: 123274690.
* Phenethylamine <=> Phenylacetaldehyde. Phenethylamine + Oxygen + H2O <=> Phenylacetaldehyde + Ammonia + Hydrogen peroxide (R02613, EC 1.4.3.4). Catalysed by monoamine oxidase: 123273869.
* L-Phenylalanine => L-Tyrosine. Tetrahydrobiopterin + L-Phenylalanine + Oxygen <=> Dihydrobiopterin + L-Tyrosine + H2O (R01795, EC 1.14.16.1). Catalysed by phenylalanine-4-hydroxylase: Hn (123259184).
